Methionine biosynthesis in Candidatus Protofrankia datiscae Dg1

Genome GCF_000177615.2 (Actinomycetota); 8 of 10 orthologous groups present.

- ThrA, Homoserine dehydrogenase (COG0460; EC 1.1.1.3): FSYMDG_RS19005 (WP_013875017.1, 427 aa)
  (1) L-homoserine + NAD(+) = L-aspartate 4-semialdehyde + NADH + H(+). (2) L-homoserine + NADP(+) = L-aspartate 4-semialdehyde + NADPH + H(+)
- MetC, Cystathionine gamma-synthase (COG0626; EC 2.5.1.48): FSYMDG_RS03505 (WP_013872216.1, 437 aa), FSYMDG_RS11035 (WP_013873578.1, 394 aa)
  O-succinyl-L-homoserine + L-cysteine = L,L-cystathionine + succinate + H(+)
- MET2, Homoserine O-acetyltransferase (COG2021; EC 2.3.1.31): FSYMDG_RS17610 (WP_013874736.1, 401 aa)
  L-homoserine + acetyl-CoA = O-acetyl-L-homoserine + CoA
- MET17, O-acetylhomoserine sulfhydrylase (COG2873; EC 2.5.1.49): FSYMDG_RS09770 (WP_013873360.1, 435 aa), FSYMDG_RS17615 (WP_013874737.1, 430 aa)
  O-acetyl-L-homoserine + methanethiol = L-methionine + acetate + H(+)
- MetE, Methionine synthase II (cobalamin-independent) (COG0620; EC 2.1.1.14): FSYMDG_RS18590 (WP_013874931.1, 342 aa)
  5-methyltetrahydropteroyltri-L-glutamate + L-homocysteine = tetrahydropteroyltri-L-glutamate + L-methionine
- MetH1, Methionine synthase I (cobalamin-dependent), methyltransferase domain (COG0646; EC 2.1.1.13): FSYMDG_RS11185 (WP_013873607.1, 1191 aa)
  (6S)-5-methyl-5,6,7,8-tetrahydrofolate + L-homocysteine = (6S)-5,6,7,8-tetrahydrofolate + L-methionine
- MetH2, Methionine synthase I, cobalamin-binding domain (COG1410; EC 2.1.1.13): FSYMDG_RS11185 (WP_013873607.1, 1191 aa)
  (6S)-5-methyl-5,6,7,8-tetrahydrofolate + L-homocysteine = (6S)-5,6,7,8-tetrahydrofolate + L-methionine
- MetK, S-adenosylmethionine synthetase (COG0192; EC 2.5.1.6): FSYMDG_RS02155 (WP_013871986.1, 401 aa), FSYMDG_RS16350 (WP_013874505.1, 397 aa)
  L-methionine + ATP + H2O = S-adenosyl-L-methionine + phosphate + diphosphate
Not found in this genome: MetA (COG1897), MetK2 (COG1812)
